Roseitalea-porphyridii (paromita98/RECONSTRUCTION-OF-GENOME-SCALE-METABOLIC-MODEL): beta-alanine degradation I
Organism: Roseitalea porphyridii
4 reactions and 7 genes.

- 2-Oxoglutarate + beta-Alanine ⇌ L-Glutamate + 3-Oxopropanoate in the cytosol. beta-alanine:2-oxoglutarate aminotransferase (EC 2.6.1.120), encoded by NZ_CP036532_1_2036838_2038202 or NZ_CP036532_1_2468818_2470080 or NZ_CP036532_1_2572234_2570879 or NZ_CP036532_1_2906505_2907848 or NZ_CP036532_1_404604_403465. KEGG R00908; MetaNetX MNXR95862.
- NAD + CoA + 3-Oxopropanoate → CO2 + NADH + Acetyl-CoA in the cytosol. 3-Oxopropanoate:NAD+ oxidoreductase (decarboxylating, CoA-acetylating) (EC 1.2.1.18), encoded by NZ_CP036532_1_2386241_2384775 or NZ_CP036532_1_900471_899014. KEGG R00705; MetaNetX MNXR101665.
- NADP + CoA + 3-Oxopropanoate → CO2 + NADPH + Acetyl-CoA in the cytosol. 3-Oxopropanoate:NADP+ oxidoreductase (decarboxylating, CoA-acetylating) (EC 1.2.1.18), encoded by NZ_CP036532_1_2386241_2384775 or NZ_CP036532_1_900471_899014. KEGG R00706; MetaNetX MNXR106650.
- NADP + CoA + 3-Oxopropanoate ⇌ H+ + NADPH + Malonyl-CoA in the cytosol. 3-oxopropanoate:NADP+ oxidoreductase (CoA-malonylating) (EC 1.2.1.18), encoded by NZ_CP036532_1_2386241_2384775 or NZ_CP036532_1_900471_899014. KEGG R00740; MetaNetX MNXR106663.